Carbohydrate-active enzymes of one genome, by CAZy family (locus or protein name [GenBank protein]).
Glycoside Hydrolases (GH) in 20 proteins; GlycosylTransferases (GT) in 32 proteins; Carbohydrate Esterases (CE) in 2 proteins; Carbohydrate-Binding Modules (CBM) in 7 proteins

GH3 (1): RD18_09680 [ALX25047.1]
GH13 (3): RD18_06605 [ALX26808.1]; RD18_06635 [ALX26809.1]; RD18_06640 [ALX24544.1]
GH23 (2): RD18_05320 [ALX24320.1]; RD18_15625 [ALX26934.1]
GH23+CBM50+CBM50 (1): RD18_16330 [ALX26180.1]
GH24 (1): RD18_03555 [ALX24023.1]
GH31 (1): RD18_14130 [ALX25811.1]
GH73 (1): RD18_06885 (FlgJ) [ALX24585.1]
GH102 (1): RD18_16600 [ALX26223.1]
GH103 (2): RD18_10850 [ALX25247.1]; RD18_04795 [ALX24242.1]
GHnc (3): RD18_09335 [ALX24993.1]; RD18_17010 [ALX26286.1]; RD18_08595 [ALX24878.1]
GT2 (5): RD18_16445 [ALX26195.1]; RD18_11625 [ALX25376.1]; RD18_08115 (fragment) [ALX26828.1]; RD18_02110 [ALX23768.1]; RD18_09065 [ALX24950.1]
GT4 (13): RD18_18615 [ALX26569.1]; RD18_00440 [ALX23480.1]; RD18_15980 [ALX26122.1]; RD18_11605 [ALX25372.1]; RD18_11620 [ALX25375.1]; RD18_15970 [ALX26120.1]; RD18_11635 [ALX25378.1]; RD18_15990 [ALX26124.1]; RD18_15975 [ALX26121.1]; RD18_15580 [ALX26055.1]; RD18_18900 [ALX26617.1]; RD18_08135 (TviE) [ALX24805.1]; RD18_00455 [ALX23483.1]
GT9 (2): RD18_00480 [ALX23488.1]; RD18_11590 [ALX25369.1]
GT19 (1): RD18_07145 [ALX24630.1]
GT28 (1): RD18_15285 [ALX26009.1]
GT30 (1): RD18_00485 [ALX23489.1]
GT51 (4): RD18_18530 [ALX26555.1]; RD18_13830 [ALX26911.1]; RD18_01645 [ALX23686.1]; RD18_04650 [ALX24216.1]
GT104 (1): RD18_09315 [ALX24989.1]
GT107+GT107 (1): RD18_08160 [ALX24810.1]
GT119 (2): RD18_15290 [ALX26010.1]; RD18_01905 [ALX23731.1]
GT121 (1): RD18_12425 [ALX25519.1]
CE4+GH153 (1): RD18_09070 [ALX24951.1]
CE11 (1): RD18_15255 [ALX26003.1]
CBM48+GH13 (3): RD18_06630 [ALX24543.1]; RD18_06620 [ALX24541.1]; RD18_06625 [ALX24542.1]
CBM50 (3): RD18_10975 [ALX25269.1]; RD18_14765 [ALX25918.1]; RD18_18705 [ALX26585.1]

This is Bordetella pertussis I979.